Lipid metabolism > phytosterol biosynthesis > phytosterol C4-demethylation complex > 3-beta hydroxysteroid dehydrogenase component CSD
Trochodendron aralioides, MapMan bin assignment (PLAZA 5.0)

Identifier: 5.5.2.3
Parent bin: Lipid metabolism > phytosterol biosynthesis > phytosterol C4-demethylation complex

Genes assigned to this bin (3):
- TAR005G0001
- TAR468G0003
- TAR626G0442
